A KEGG organism pathway
Organism: Methylomusa anaerophila (Prokaryotes > Bacteria > other Bacillota > Methylomusa)
Derived from the reference map by orthology, which does not show that the pathway is active here.

## Genes
* tagO (MAMMFC1_02192): putative undecaprenyl-phosphate N-acetylglucosaminyl 1-phosphate transferase [K02851; EC 2.7.8.33, 2.7.8.35]
* patA_2 (MAMMFC1_02310): peptidoglycan O-acetyltransferase [K19294]
* cysE_1 (MAMMFC1_00086): serine acetyltransferase [K00640; EC 2.3.1.30]
* cysE_2 (MAMMFC1_02006): serine acetyltransferase [K00640; EC 2.3.1.30]

This pathway is Exopolysaccharide biosynthesis - Methylomusa anaerophila.
KEGG pathway mana00543
Class: Metabolism > Glycan biosynthesis and metabolism

Extracellular polysaccharides or exopolysaccharides (EPS) are diverse macromolecules synthesized by microorganisms and secreted into the surrounding environment. Major parts of biofilms for bacterial communities are formed by exopolysaccharides, such as colonic acid, alginate, Psl polysaccharide, poly-N-acetyl-glucosamine and vibrio polysaccharide. Other examples of EPSs include amylovoran and stewartan in plant-pathogenic bacteria, as well as industrially used xanthan.
